Organism: Brassica rapa
Source: MapMan bin assignment (PLAZA 5.0)

Genes assigned to this bin (2):
- BraA08t34114Z
- BraA01t00274Z

MapMan bin: RNA biosynthesis > DNA-dependent RNA polymerase (Pol) complexes > Pol II catalytic components > subunit 1
Identifier: 15.1.2.1
Parent bin: RNA biosynthesis > DNA-dependent RNA polymerase (Pol) complexes > Pol II catalytic components
